Lipoprotein biosynthesis (signal peptide cleavage) in Algoriphagus boritolerans DSM 17298 = JCM 18970

Class: Protein modification. Proteins placed by automatic annotation (unreviewed entries).

Other members. Genes: lspA (SAMN03080598_03806, A0A1H5ZXX5)
